L-lysine biosynthesis via DAP pathway in Paenilisteria rocourtiae

Class: Amino-acid biosynthesis. Proteins placed by automatic annotation (unreviewed entries).

Sub-pathway: (S)-tetrahydrodipicolinate from L-aspartate
Step 1 of 4: aspartate kinase (EC 2.7.2.4). Genes: DFP96_10166 (A0A4R6ZRJ1), DFP96_101604 (A0A4R6ZSH5), DFP96_103256 (A0A4V3DPY9)
  L-aspartate + ATP = 4-phospho-L-aspartate + ADP [RHEA:23776]
Step 2 of 4: aspartate-semialdehyde dehydrogenase (EC 1.2.1.11). Genes: asd (DFP96_103257, A0A4R6ZNS6)
  L-aspartate 4-semialdehyde + phosphate + NADP(+) = 4-phospho-L-aspartate + NADPH + H(+) [RHEA:24284]
Step 3 of 4: 4-hydroxy-tetrahydrodipicolinate synthase (EC 4.3.3.7). Genes: dapA (DFP96_103255, A0A4R6ZP25)
  L-aspartate 4-semialdehyde + pyruvate = (2S,4S)-4-hydroxy-2,3,4,5-tetrahydrodipicolinate + H2O + H(+) [RHEA:34171]
Step 4 of 4: 4-hydroxy-tetrahydrodipicolinate reductase (EC 1.17.1.8). Genes: dapB (DFP96_101225, A0A4R6ZS83)
  (S)-2,3,4,5-tetrahydrodipicolinate + NAD(+) + H2O = (2S,4S)-4-hydroxy-2,3,4,5-tetrahydrodipicolinate + NADH + H(+) [RHEA:35323]
  (S)-2,3,4,5-tetrahydrodipicolinate + NADP(+) + H2O = (2S,4S)-4-hydroxy-2,3,4,5-tetrahydrodipicolinate + NADPH + H(+) [RHEA:35331]

Sub-pathway: LL-2,6-diaminopimelate from (S)-tetrahydrodipicolinate (acetylase route)
Step 1 of 3: tetrahydrodipicolinate N-acetyltransferase (EC 2.3.1.89). Genes: dapH (DFP96_102298, A0A4R6ZQ26)
  (S)-2,3,4,5-tetrahydrodipicolinate + acetyl-CoA + H2O = L-2-acetamido-6-oxoheptanedioate + CoA [RHEA:13085]
Step 3 of 3: N-acetyldiaminopimelate deacetylase (EC 3.5.1.47). Genes: DFP96_102299 (A0A4R6ZR55)
  N-acetyl-(2S,6S)-2,6-diaminopimelate + H2O = (2S,6S)-2,6-diaminopimelate + acetate [RHEA:20405]

Sub-pathway: DL-2,6-diaminopimelate from LL-2,6-diaminopimelate
Step 1 of 1: diaminopimelate epimerase (EC 5.1.1.7). Genes: dapF (DFP96_101314, A0A4R6ZRS9)
  (2S,6S)-2,6-diaminopimelate = meso-2,6-diaminopimelate [RHEA:15393]

Sub-pathway: L-lysine from DL-2,6-diaminopimelate
Step 1 of 1: diaminopimelate decarboxylase (EC 4.1.1.20). Genes: lysA (DFP96_101278, A0A4R6ZSX7)
  meso-2,6-diaminopimelate + H(+) = L-lysine + CO2 [RHEA:15101]
